Organism: Hanseniaspora osmophila. Proteins placed by automatic annotation (unreviewed entries).

Sub-pathway: dimethylallyl diphosphate from isopentenyl diphosphate
Step 1 of 1: isopentenyl-diphosphate Delta-isomerase (EC 5.3.3.2). Genes: AWRI3579_g3356 (A0A1E5R7P1)
  isopentenyl diphosphate = dimethylallyl diphosphate [RHEA:23284]

Pathway: dimethylallyl diphosphate biosynthesis (isoprenoid biosynthesis) in Hanseniaspora osmophila.
